AGORA2 Enterobacter cloacae ERR2221157: Terpenoid backbone biosynthesis
Organism: Enterobacter cloacae ERR2221157
15 reactions and 9 genes.

- Glyceraldehyde 3-phosphate + proton + Pyruvate => Carbon dioxide + 1-deoxy-D-xylulose 5-phosphate in the cytosol. 1-deoxy-D-xylulose 5-phosphate synthase (EC 4.1.3.37), encoded by ERR2221157.contigs.RAST.CDS.3658. MetaNetX MNXR55306.
- 1-deoxy-D-xylulose 5-phosphate + proton + Nicotinamide adenine dinucleotide phosphate - reduced <=> 2-C-methyl-D-erythritol 4-phosphate + Nicotinamide adenine dinucleotide phosphate in the cytosol. 1-deoxy-D-xylulose reductoisomerase, reversible (EC 1.1.1.267), encoded by ERR2221157.contigs.RAST.CDS.1154. MetaNetX MNXR1818.
- 2-C-methyl-D-erythritol 4-phosphate + CTP + proton => 4-(cytidine 5-diphospho)-2-C-methyl-D-erythritol + Diphosphate in the cytosol. 2-C-methyl-D-erythritol 4-phosphate cytidylyltransferase (EC 2.7.7.60), encoded by ERR2221157.contigs.RAST.CDS.3070. MetaNetX MNXR69431.
- 4-(cytidine 5-diphospho)-2-C-methyl-D-erythritol + ATP => 2-phospho-4-(cytidine 5-diphospho)-2-C-methyl-D-erythritol + ADP + proton in the cytosol. 4-(cytidine 5-diphospho)-2-C-methyl-D-erythritol kinase (EC 2.7.1.148), encoded by ERR2221157.contigs.RAST.CDS.4047. MetaNetX MNXR1102.
- 2-phospho-4-(cytidine 5-diphospho)-2-C-methyl-D-erythritol => 2-C-methyl-D-erythritol 2,4-cyclodiphosphate + CMP in the cytosol. 2-C-methyl-D-erythritol 2,4-cyclodiphosphate synthase (EC 4.6.1.12), encoded by ERR2221157.contigs.RAST.CDS.3071. MetaNetX MNXR3474.
- 2-C-methyl-D-erythritol 2,4-cyclodiphosphate + Nicotinamide adenine dinucleotide - reduced => 1-hydroxy-2-methyl-2-(E)-butenyl 4-diphosphate + Water + Nicotinamide adenine dinucleotide in the cytosol. 2C-methyl-D-erythritol 2,4 cyclodiphosphate dehydratase (EC 1.17.7.1), encoded by ERR2221157.contigs.RAST.CDS.2212. MetaNetX MNXR55700.
- 1-hydroxy-2-methyl-2-(E)-butenyl 4-diphosphate + proton + Nicotinamide adenine dinucleotide - reduced => Dimethylallyl diphosphate + Water + Nicotinamide adenine dinucleotide in the cytosol. 1-hydroxy-2-methyl-2-(E)-butenyl 4-diphosphate reductase (dmpp) (EC 1.17.1.2), encoded by ERR2221157.contigs.RAST.CDS.1022. MetaNetX MNXR68731.
- 1-hydroxy-2-methyl-2-(E)-butenyl 4-diphosphate + proton + Nicotinamide adenine dinucleotide phosphate - reduced <=> Dimethylallyl diphosphate + Water + Nicotinamide adenine dinucleotide phosphate in the cytosol. 4-hydroxy-3-methylbut-2-enyl diphosphate reductase (NADP), reversible (EC 1.17.1.2), encoded by ERR2221157.contigs.RAST.CDS.1022. MetaNetX MNXR71767.
- 1-hydroxy-2-methyl-2-(E)-butenyl 4-diphosphate + proton + Nicotinamide adenine dinucleotide - reduced => Water + Isopentenyl diphosphate + Nicotinamide adenine dinucleotide in the cytosol. 1-hydroxy-2-methyl-2-(E)-butenyl 4-diphosphate reductase (ipdp) (EC 1.17.1.2), encoded by ERR2221157.contigs.RAST.CDS.1022. MetaNetX MNXR55660.
- 2-trans,6-trans,10-trans-geranylgeranyl diphosphate(3-) + Isopentenyl diphosphate => all-trans-Pentaprenyl diphosphate + Diphosphate in the cytosol. geranylgeranyltranstransferase (EC 2.5.1.81), encoded by ERR2221157.contigs.RAST.CDS.2607. MetaNetX MNXR71442.
- Isopentenyl diphosphate + all-trans-Pentaprenyl diphosphate => all-trans-Hexaprenyl diphosphate + Diphosphate in the cytosol. trans-pentaprenyltranstransferase (EC 2.5.1.90), encoded by ERR2221157.contigs.RAST.CDS.2607. MetaNetX MNXR74519.
- all-trans-Hexaprenyl diphosphate + Isopentenyl diphosphate => all-trans-Heptaprenyl diphosphate + Diphosphate in the cytosol. trans-hexaprenyltranstransferase (EC 2.5.1.30), encoded by ERR2221157.contigs.RAST.CDS.2607. MetaNetX MNXR69238.
- all-trans-Heptaprenyl diphosphate + Isopentenyl diphosphate => all-trans-Octaprenyl diphosphate + Diphosphate in the cytosol. all-trans-Heptaprenyltransferase (EC 2.5.1.90), encoded by ERR2221157.contigs.RAST.CDS.2607. MetaNetX MNXR74518.
- 1-hydroxy-2-methyl-2-(E)-butenyl 4-diphosphate + proton + Nicotinamide adenine dinucleotide phosphate - reduced => Water + Isopentenyl diphosphate + Nicotinamide adenine dinucleotide phosphate in the cytosol. isopentenyl-diphosphateNAD(P)+ oxidoreductase (EC 1.17.1.2), encoded by ERR2221157.contigs.RAST.CDS.1022. MetaNetX MNXR57060.
- 4-hydroxybenzoate + all-trans-Nonaprenyl diphosphate; solanesyl diphosphate <=> Nonaprenyl-4-hydroxybenzoate + Diphosphate in the cytosol. solanesyl-diphosphate:4-hydroxybenzoate nonaprenyltransferase, encoded by ERR2221157.contigs.RAST.CDS.1933.

Genes: ERR2221157.contigs.RAST.CDS.4047, ERR2221157.contigs.RAST.CDS.1022, ERR2221157.contigs.RAST.CDS.1154, ERR2221157.contigs.RAST.CDS.3658, ERR2221157.contigs.RAST.CDS.2607, ERR2221157.contigs.RAST.CDS.2212, ERR2221157.contigs.RAST.CDS.3071, ERR2221157.contigs.RAST.CDS.3070, ERR2221157.contigs.RAST.CDS.1933